DNA damage response > DNA damage sensing and signalling > DNA damage checkpoint activation > 9-1-1 DNA damage sensor complex > component RAD1-LIKE
Trifolium pratense, MapMan bin assignment (PLAZA 5.0)

Identifier: 14.1.3.2.2
Parent bin: DNA damage response > DNA damage sensing and signalling > DNA damage checkpoint activation > 9-1-1 DNA damage sensor complex

Genes assigned to this bin (1):
- TPR.G8183
